Lipid A biosynthesis in Actinomadura graeca 32-07

Genome GCF_019175365.1 (Actinomycetota); 1 of 9 orthologous groups present.

- LpxP, Palmitoleoyl-ACP: Kdo2-lipid-IV acyltransferase (COG1560; EC 2.3.1.242): AGRA3207_RS03780 (WP_231333154.1, 314 aa)
Not found in this genome: LpxA (COG1043), LpxC (COG0774), LpxD (COG1044), LpxB (COG0763), LpxK (COG1663), KdsA (COG2877), KdsB (COG1212), KdtA (COG1519)
